One subsystem of AGORA2 Lactobacillus mindensis DSM 14500, a genome-scale metabolic model of Lactobacillus mindensis DSM 14500, version 2.01: 4 reactions and 1 gene.
Reactions are grouped by the subsystem they have in other AGORA2 strains.

1. geranylgeranyltranstransferase, EC 2.5.1.81
   2-trans,6-trans,10-trans-geranylgeranyl diphosphate(3-) + Isopentenyl diphosphate -> all-trans-Pentaprenyl diphosphate + Diphosphate  (cytoplasm)
   Genes: FD29_RS07885

2. trans-pentaprenyltranstransferase, EC 2.5.1.90
   Isopentenyl diphosphate + all-trans-Pentaprenyl diphosphate -> all-trans-Hexaprenyl diphosphate + Diphosphate  (cytoplasm)
   Genes: FD29_RS07885

3. trans-hexaprenyltranstransferase, EC 2.5.1.30
   all-trans-Hexaprenyl diphosphate + Isopentenyl diphosphate -> all-trans-Heptaprenyl diphosphate + Diphosphate  (cytoplasm)
   Genes: unknown gene and FD29_RS07885

4. all-trans-Heptaprenyltransferase, EC 2.5.1.90
   all-trans-Heptaprenyl diphosphate + Isopentenyl diphosphate -> all-trans-Octaprenyl diphosphate + Diphosphate  (cytoplasm)

Subsystem: Terpenoid backbone biosynthesis